Organism: Bos taurus
Category: Protein Pathway / Gene Regulatory; Kinase Signaling; Cellular Response
Propagated by homology from SMP0063773

Regulation
G1/S-specific cyclin-D1 (CCND1) activates (+) RB1 - Phosphate
Protein BTG2 activates (+) BTG1 - CAF1 (CHAF1A, BTG1)
Protein BTG2 activates (+) BTG1 - PRMT1 (PRMT6, BTG1)
Beta-nerve growth factor (NGF) activates (+) Protein BTG2
Fibroblast growth factor 1 (FGF1) activates (+) Protein BTG2
Protein BTG2 inhibits (-) G1/S-specific cyclin-D1 (CCND1)
Retinoblastoma-associated protein activates (+) RB1 - Phosphate
Cellular tumor antigen p53 (TP53) activates (+) Protein BTG2
Protein BTG2 activates (+) Homeobox protein Hox-B9

Proteins
Protein BTG1 (BTG1, Q3SZM4); Beta-nerve growth factor (NGF, O18969); Fibroblast growth factor 1 (FGF1, Q3ZBL8); Protein arginine N-methyltransferase 6 (PRMT6, Q5E9L5); Chromatin assembly factor 1 subunit A (CHAF1A, A6QLA6); Homeobox protein Hox-B7 (HOXB7, Q9TT89); Cellular tumor antigen p53 (TP53, Q3ZCF1); RB transcriptional corepressor 1 (RB1, F1MD46); G1/S-specific cyclin-D1 (CCND1, Q2KI22)

Summary
BTG Family Member-2 (BTG2) is endowed with antiproliferative activity. The expression of BTG2 in cycling cells induces accumulation of hypophosphorylated, growth-inhibitory forms of Retinoblastoma protein(Rb) and lead to G1 arrest through impairment of DNA synthesis. Rb is a nuclear phosphoprotein whose phosphorylation state oscillates regularly during the cell cycle. Hypophosphorylated Rb associates with members of the E2F family of transcription factors, impairing their activity and leading to a cell cycle block in G1. Conversely, the phosphorylation of Rb inactivates its growth suppression activity by freeing E2F molecules, thus enabling them to transactivate genes required for the progression of the cell into S phase and the remainder of the cell cycle. Cyclin-dependent kinases (CDKs) are the molecules responsible for Rb phosphorylation and its consequent inactivation.

References
PMID 3205724, PMID 2849564, PMID 3532107, PMID 9284944, PMID 2427334, PMID 16305752, PMID 10842316, PMID 7626789, PMID 8807776, PMID 19393038

Pathway: BTG Family Proteins and Cell Cycle Regulation (SMP0108205, PW109247)